# Lysine degradation - Tatumella sp. TA1
KEGG pathway tatu00310
Organism: Tatumella sp. TA1 (Prokaryotes > Bacteria > Enterobacteria > Tatumella)
Projected from a reference pathway through KEGG orthologs, so not all of it need apply to this organism.
Only part of this genome's gene assignments is listed here.
Class: Metabolism > Amino acid metabolism

## Reactions
  [Dihydrolipoyllysine-residue succinyltransferase] S-glutaryldihydrolipoyllysine => Glutaryl-CoA. Glutaryl-CoA + Enzyme N6-(dihydrolipoyl)lysine <=> CoA + [Dihydrolipoyllysine-residue succinyltransferase] S-glutaryldihydrolipoyllysine (R02571, EC 2.3.1.61). Catalysed by 2-oxoglutarate dehydrogenase E2 component (dihydrolipoamide succinyltransferase): odhB (EFZ10_04605).
  Enzyme N6-(dihydrolipoyl)lysine => Enzyme N6-(lipoyl)lysine. Enzyme N6-(dihydrolipoyl)lysine + NAD+ <=> Enzyme N6-(lipoyl)lysine + NADH + H+ (R07618, EC 1.8.1.4). Catalysed by dihydrolipoyl dehydrogenase: lpdA (EFZ10_11765).
